A KEGG organism pathway
Organism: Bacteroides xylanisolvens (Prokaryotes > Bacteria > Bacteroidota > Bacteroides)
Projected from a reference pathway through KEGG orthologs, so not all of it need apply to this organism.

Reaction sequence 1
1. Tetrahydrofolate <=> 5,10-Methylenetetrahydrofolate. 5,10-Methylenetetrahydrofolate + Glycine + H2O <=> Tetrahydrofolate + L-Serine (R00945, EC 2.1.2.1). Catalysed by glycine hydroxymethyltransferase: BXY_02890.
2. 5,10-Methylenetetrahydrofolate <=> 5,10-Methenyltetrahydrofolate. 5,10-Methylenetetrahydrofolate + NADP+ <=> 5,10-Methenyltetrahydrofolate + NADPH (R01220, EC 1.5.1.5). Catalysed by methylenetetrahydrofolate dehydrogenase (NADP+) / methenyltetrahydrofolate cyclohydrolase: BXY_46180.
3. 5,10-Methenyltetrahydrofolate <=> 10-Formyltetrahydrofolate. 5,10-Methenyltetrahydrofolate + H2O <=> 10-Formyltetrahydrofolate + H+ (R01655, EC 3.5.4.9). Catalysed by methylenetetrahydrofolate dehydrogenase (NADP+) / methenyltetrahydrofolate cyclohydrolase: BXY_46180; methenyltetrahydrofolate cyclohydrolase: BXY_18170.
4. 10-Formyltetrahydrofolate <=> Tetrahydrofolate. Tetrahydrofolate + Formate + ATP <=> ADP + Orthophosphate + 10-Formyltetrahydrofolate (R00943, EC 6.3.4.3). Catalysed by formate--tetrahydrofolate ligase: BXY_02880.

Reaction sequence 2 (genes listed for only part of it)
1. L-Methionine => S-Adenosyl-L-methionine. Orthophosphate + Diphosphate + S-Adenosyl-L-methionine <=> ATP + L-Methionine + H2O (R00177, EC 2.5.1.6). Catalysed by S-adenosylmethionine synthetase: BXY_23560.
2. S-Adenosyl-L-methionine => S-Adenosyl-L-homocysteine. S-Adenosyl-L-methionine + DNA cytosine <=> S-Adenosyl-L-homocysteine + 5-Methylcytosine in DNA (R04858, EC 2.1.1.37). Catalysed by DNA (cytosine-5)-methyltransferase 1: BXY_25280.
3. S-Adenosyl-L-homocysteine => L-Homocysteine. S-Adenosyl-L-homocysteine + H2O <=> Adenosine + L-Homocysteine (R00192, EC 3.13.2.1). Catalysed by adenosylhomocysteinase: BXY_19150.
4. L-Serine + L-Homocysteine => L-Cystathionine. Reaction R01290. No gene is listed for this step.

Further reactions
  5-Methyltetrahydrofolate <=> Tetrahydrofolate. 5-Methyltetrahydrofolate + L-Homocysteine <=> Tetrahydrofolate + L-Methionine (R00946, EC 2.1.1.13). Catalysed by 5-methyltetrahydrofolate--homocysteine methyltransferase: BXY_41870.
  Tetrahydrofolate <=> 5,10-Methylenetetrahydrofolate. [Protein]-S8-aminomethyldihydrolipoyllysine + Tetrahydrofolate <=> Dihydrolipoylprotein + 5,10-Methylenetetrahydrofolate + Ammonia (R04125, EC 2.1.2.10). Catalysed by glycine cleavage system T protein (aminomethyltransferase): BXY_36950.
  5,10-Methylenetetrahydrofolate <=> Dihydrofolate. dUMP + 5,10-Methylenetetrahydrofolate <=> Dihydrofolate + dTMP (R02101, EC 2.1.1.45). Catalysed by thymidylate synthase: BXY_12570.
  Dihydrofolate <=> Tetrahydrofolate. Tetrahydrofolate + NAD+ <=> Dihydrofolate + NADH + H+ (R00936, EC 1.5.1.3). Catalysed by dihydrofolate reductase: BXY_12560.
  Dihydrofolate <=> Tetrahydrofolate. Tetrahydrofolate + NADP+ <=> Dihydrofolate + NADPH + H+ (R00939, EC 1.5.1.3). Catalysed by dihydrofolate reductase: BXY_12560.
  5,10-Methylenetetrahydrofolate => 5-Methyltetrahydrofolate. 5-Methyltetrahydrofolate + NAD+ <=> 5,10-Methylenetetrahydrofolate + NADH + H+ (R07168, EC 1.5.1.54). Catalysed by methylenetetrahydrofolate reductase (NADH): BXY_48720.
  5,10-Methenyltetrahydrofolate => Folinic acid. Folinic acid <=> 5,10-Methenyltetrahydrofolate + H2O (R02300, EC 2.1.2.10). Catalysed by glycine cleavage system T protein (aminomethyltransferase): BXY_36950.
  Folinic acid => 5,10-Methenyltetrahydrofolate. ATP + Folinic acid + H+ <=> ADP + Orthophosphate + 5,10-Methenyltetrahydrofolate (R02301, EC 6.3.3.2). Catalysed by glutamate formiminotransferase / 5-formyltetrahydrofolate cyclo-ligase: BXY_18190; 5-formyltetrahydrofolate cyclo-ligase: BXY_33420.
  5-Formiminotetrahydrofolate <=> Tetrahydrofolate. 5-Formiminotetrahydrofolate + L-Glutamate <=> Tetrahydrofolate + N-Formimino-L-glutamate (R02287, EC 2.1.2.5). Catalysed by glutamate formiminotransferase / 5-formyltetrahydrofolate cyclo-ligase: BXY_18190.
  5,10-Methenyltetrahydrofolate => Tetrahydrofolate. 5'-Phosphoribosylglycinamide + 5,10-Methenyltetrahydrofolate + H2O <=> 5'-Phosphoribosyl-N-formylglycinamide + Tetrahydrofolate (R04326, EC 2.1.2.2). Catalysed by phosphoribosylglycinamide formyltransferase 1: BXY_26590.
  Folinic acid => Tetrahydrofolate. Folinic acid + L-Glutamate <=> Tetrahydrofolate + N-Formyl-L-glutamate (R03189, EC 2.1.2.5). Catalysed by glutamate formiminotransferase / 5-formyltetrahydrofolate cyclo-ligase: BXY_18190.
  10-Formyltetrahydrofolate => Tetrahydrofolate. 10-Formyltetrahydrofolate + H2O <=> Formate + Tetrahydrofolate (R00944, EC 3.5.1.10). Catalysed by formyltetrahydrofolate deformylase: BXY_43550.
  10-Formyltetrahydrofolate <=> Tetrahydrofolate. 10-Formyltetrahydrofolate + 5'-Phosphoribosylglycinamide <=> Tetrahydrofolate + 5'-Phosphoribosyl-N-formylglycinamide (R04325, EC 2.1.2.2). Catalysed by phosphoribosylglycinamide formyltransferase 1: BXY_26590.
  10-Formyltetrahydrofolate <=> Tetrahydrofolate. 10-Formyltetrahydrofolate + 1-(5'-Phosphoribosyl)-5-amino-4-imidazolecarboxamide <=> Tetrahydrofolate + 1-(5'-Phosphoribosyl)-5-formamido-4-imidazolecarboxamide (R04560, EC 2.1.2.3). Catalysed by phosphoribosylaminoimidazolecarboxamide formyltransferase / IMP cyclohydrolase: BXY_00800, BXY_48630.
  Folate => Tetrahydrofolate. Tetrahydrofolate + 2 NAD+ <=> Folate + 2 NADH + 2 H+ (R00937, EC 1.5.1.3). Catalysed by dihydrofolate reductase: BXY_12560.
  Folate => Tetrahydrofolate. Tetrahydrofolate + 2 NADP+ <=> Folate + 2 NADPH + 2 H+ (R00940, EC 1.5.1.3). Catalysed by dihydrofolate reductase: BXY_12560.
  Folate <=> Dihydrofolate. Dihydrofolate + NAD+ <=> Folate + NADH + H+ (R02235, EC 1.5.1.3). Catalysed by dihydrofolate reductase: BXY_12560.
  Folate <=> Dihydrofolate. Dihydrofolate + NADP+ <=> Folate + NADPH + H+ (R02236, EC 1.5.1.3). Catalysed by dihydrofolate reductase: BXY_12560.

Other genes on the map
  BXY_15190: dihydrolipoamide dehydrogenase [K00382; EC 1.8.1.4]
  BXY_23280: dihydrolipoamide dehydrogenase [K00382; EC 1.8.1.4]
  BXY_17030: glycine cleavage system H protein [K02437]

Name of this pathway: One carbon pool by folate - Bacteroides xylanisolvens
KEGG pathway bxy00670
Class: Metabolism > Metabolism of cofactors and vitamins

Modules complete in this genome
  Tetrahydrofolate biosynthesis, GTP => THF (M00126)
  C1-unit interconversion, prokaryotes (M00140)
